A KEGG organism pathway
Organism: Mycobacterium novum (Prokaryotes > Bacteria > Actinomycetota > Mycobacterium)
The steps and any description are KEGG's general ones. This genome's genes are matched to them by orthology.
Only part of this genome's gene assignments is listed here.

Genes
- xthA (MNVM_14200): exodeoxyribonuclease III [K01142; EC 3.1.11.2]
- end (MNVM_11470): putative endonuclease 4 [K01151; EC 3.1.21.2]
- tag (MNVM_06480): DNA-3-methyladenine glycosylase I [K01246; EC 3.2.2.20]
- ligA (MNVM_33120): DNA ligase A [K01972; EC 6.5.1.2]
- polA (MNVM_00670): DNA polymerase I [K02335; EC 2.7.7.7]
- mutY (MNVM_23160): A/G-specific adenine glycosylase [K03575; EC 3.2.2.31]
- ung (MNVM_33700): uracil-DNA glycosylase [K03648; EC 3.2.2.27]
- MNVM_00230: putative 3-methyladenine DNA glycosylase [K03652; EC 3.2.2.21]
- MNVM_42110: hypothetical protein [K03652; EC 3.2.2.21]
- MNVM_29500: endonuclease VIII [K05522; EC 3.2.2.-, 4.2.99.18]
- MNVM_09510: putative formamidopyrimidine-DNA glycosylase [K10563; EC 3.2.2.23, 4.2.99.18]
- fpg (MNVM_33930): formamidopyrimidine-DNA glycosylase [K10563; EC 3.2.2.23, 4.2.99.18]
- nth (MNVM_22460): endonuclease III [K10773; EC 3.2.2.-, 4.2.99.18]
- alkA (MNVM_05370): putative bifunctional transcriptional activator/DNA repair enzyme AlkA [K13529; EC 3.2.2.21]
- MNVM_06050: hypothetical protein [K21929; EC 3.2.2.27]
- dpo (MNVM_29940): uracil-DNA glycosylase [K21929; EC 3.2.2.27]

This pathway is Base excision repair - Mycobacterium novum.
KEGG pathway mnm03410
Class: Genetic Information Processing > Replication and repair
